Poly(ribitol phosphate) teichoic acid biosynthesis in Weissella ceti

Class: Cell wall biogenesis. Proteins placed by automatic annotation (unreviewed entries).

Member: ribitol-5-phosphate 2-dehydrogenase (NADP(+)) (EC 1.1.1.405). Genes: tarJ (WS74_0698, A0A075TZC5)
  D-ribitol 5-phosphate + NADP(+) = D-ribulose 5-phosphate + NADPH + H(+) [RHEA:19921]
